Oxidative Phosphorylation in Amycolatopsis xylanica CPCC 202699
Subsystem of EMBL GEMs Amycolatopsis xylanica CPCC 202699, a genome-scale metabolic model of Amycolatopsis xylanica CPCC 202699. It holds 19 reactions and 49 genes.
The model file names no subsystems; reactions are grouped by the subsystem or pathway that their identifiers have in BiGG, VMH, KEGG or MetaCyc, so a group may be only a fragment of its pathway.

1. Cytochrome oxidase bd (ubiquinol-8: 2 protons) (CYTBD)
   2 H+ [cytosol] + 0.5 O2 [cytosol] + Ubiquinol-8 [cytosol] => H2O [cytosol] + Ubiquinone-8 [cytosol] + 2 H+ [extracellular space]
   Genes: WP_091288999.1 and WP_091289000.1 and WP_091294156.1 and WP_091294157.1

2. Glucose dehydrogenase (ubiquinone-8 as acceptor) (periplasm) (GLCDpp)
   Ubiquinone-8 [cytosol] + D-Glucose [periplasm] + H2O [periplasm] => Ubiquinol-8 [cytosol] + D-Gluconate [periplasm] + H+ [periplasm]
   Genes: WP_091288245.1 or WP_091290068.1 or WP_091292518.1

3. L-Lactate dehydrogenase (ubiquinone) (L_LACD2), EC 1.1.2.3
   L-Lactate + Ubiquinone-8 => Pyruvate + Ubiquinol-8  (cytosol)
   Genes: WP_091294443.1 or WP_091299920.1

4. Pyruvate oxidase (POX)
   H2O + Pyruvate + Ubiquinone-8 => Acetate + CO2 + Ubiquinol-8  (cytosol)
   Genes: WP_091292845.1

5. L-Lactate dehydrogenase (menaquinone) (L_LACD3), EC 1.1.2.3
   L-Lactate + Menaquinone 8 => Menaquinol 8 + Pyruvate  (cytosol)
   Genes: WP_091294443.1 or WP_091299920.1

6. NADH dehydrogenase (menaquinone-8 & 0 protons) (NADH10)
   H+ + Menaquinone 8 + NADH => Menaquinol 8 + NAD+  (cytosol)
   Genes: WP_091290943.1 or (WP_091293389.1 and WP_091293391.1 and WP_091293393.1 and WP_091293411.1 and WP_091293415.1 and WP_091293416.1 and WP_091293418.1 and WP_091293420.1 and WP_091293422.1 and WP_091293423.1 and WP_091294198.1 and WP_091294199.1 and WP_091294201.1 and WP_091299165.1)

7. NADH2r
   H+ + NADH + Ubiquinone => NAD+ + Ubiquinol  (cytosol)
   Genes: WP_091293389.1 and WP_091293391.1 and WP_091293393.1 and WP_091293411.1 and WP_091293415.1 and WP_091293416.1 and WP_091293418.1 and WP_091293420.1 and WP_091293422.1 and WP_091293423.1 and WP_091294198.1 and WP_091294199.1 and WP_091294201.1 and WP_091299165.1

8. NADH dehydrogenase (ubiquinone-8 ) (NADH5)
   H+ + NADH + Ubiquinone-8 => NAD+ + Ubiquinol-8  (cytosol)
   Genes: WP_091291325.1 or (WP_091293389.1 and WP_091293391.1 and WP_091293393.1 and WP_091293411.1 and WP_091293415.1 and WP_091293416.1 and WP_091293418.1 and WP_091293420.1 and WP_091293422.1 and WP_091293423.1 and WP_091294198.1 and WP_091294199.1 and WP_091294201.1 and WP_091299165.1)

9. NADPH Quinone Reductase (Ubiquinone-8) (NADPHQR2)
   H+ + NADPH + Ubiquinone-8 => NADP+ + Ubiquinol-8  (cytosol)
   Genes: WP_091287450.1 or WP_091292575.1

10. NADPH Quinone Reductase (Menaquinone-8) (NADPHQR3)
   H+ + Menaquinone 8 + NADPH => Menaquinol 8 + NADP+  (cytosol)
   Genes: WP_091287450.1 or WP_091290943.1

11. NAD transhydrogenase (NADTRHD), EC 1.6.1.3
   NAD+ + NADPH => NADH + NADP+  (cytosol)
   Genes: WP_091299963.1 and WP_091299966.1 and WP_091299968.1

12. Nitrite Reductase (NADH) (NTRIR2x), EC 1.7.1.4
   5 H+ + 3 NADH + Nitrite => 2 H2O + 3 NAD+ + Ammonium  (cytosol)
   Genes: (WP_091292092.1 and WP_091299376.1) or (WP_091291590.1 and WP_091299370.1 and WP_091299372.1)

13. QRr
   H+ + NADPH + Ubiquinone => NADP+ + Ubiquinol  (cytosol)
   Genes: WP_091299623.1

14. Thioredoxin reductase (NADPH) (TRDR), EC 1.8.1.9
   H+ + NADPH + Oxidized thioredoxin => NADP+ + Reduced thioredoxin  (cytosol)
   Genes: WP_091288844.1 or WP_091289570.1 or WP_091290462.1 or WP_091298819.1 or WP_091298824.1

15. CYO1a
   2 H+ [cytosol] + 2 Ferricytochrome c [cytosol] + Ubiquinol [cytosol] => 2 H+ [extracellular space] + 2 Ferrocytochrome c C42H53FeN8O6S2 [cytosol] + Ubiquinone [cytosol]
   Genes: WP_091296639.1 and WP_091296641.1 and WP_091296643.1

16. CYO1b
   0.5 O2 + 2 Ferrocytochrome c C42H53FeN8O6S2 => H2O + 2 Ferricytochrome c  (cytosol)
   Genes: WP_091289493.1 and WP_091292559.1 and WP_091296645.1 and WP_091296862.1

17. NADH dehydrogenase (demethylmenaquinone-8 & 0 protons) (NADH9)
   2-Demethylmenaquinone 8 + H+ + NADH => 2-Demethylmenaquinol 8 + NAD+  (cytosol)
   Genes: WP_091293389.1 and WP_091293391.1 and WP_091293393.1 and WP_091293411.1 and WP_091293415.1 and WP_091293416.1 and WP_091293418.1 and WP_091293420.1 and WP_091293422.1 and WP_091293423.1 and WP_091294198.1 and WP_091294199.1 and WP_091294201.1 and WP_091299165.1

18. Tetrathionate Dehydrogenase Demethylmenaquinol 8 periplasm (TETDHpp2)
   2-Demethylmenaquinol 8 [cytosol] + Tetrathionate [periplasm] => 2-Demethylmenaquinone 8 [cytosol] + 2 H+ [periplasm] + 2 Thiosulfate [periplasm]

19. NADPH Quinone Reductase (2-Demethylmenaquinone-8) (NADPHQR4)
   2-Demethylmenaquinone 8 + H+ + NADPH => 2-Demethylmenaquinol 8 + NADP+  (cytosol)
   Genes: WP_091287450.1